NAD(+) biosynthesis in Algoriphagus zhangzhouensis

Class: Cofactor biosynthesis. Proteins placed by automatic annotation (unreviewed entries).

Sub-pathway: nicotinate D-ribonucleotide from nicotinate
Step 1 of 1: nicotinate phosphoribosyltransferase (EC 6.3.4.21). Genes: SAMN04488108_0146 (A0A1M7Z3K6)
  5-phospho-alpha-D-ribose 1-diphosphate + nicotinate + ATP + H2O = nicotinate beta-D-ribonucleotide + ADP + phosphate + diphosphate [RHEA:36163]

Sub-pathway: quinolinate from L-kynurenine
Step 1 of 3: kynurenine 3-monooxygenase (EC 1.14.13.9). Genes: kmo (SAMN04488108_1817, A0A1M7ZAW1)
  L-kynurenine + NADPH + O2 + H(+) = 3-hydroxy-L-kynurenine + NADP(+) + H2O [RHEA:20545]
Step 2 of 3: kynureninase (EC 3.7.1.3). Genes: kynU (SAMN04488108_1818, A0A1M7ZB52)
  L-kynurenine + H2O = anthranilate + L-alanine + H(+) [RHEA:16813]
  3-hydroxy-L-kynurenine + H2O = 3-hydroxyanthranilate + L-alanine + H(+) [RHEA:25143]
Step 3 of 3: 3-hydroxyanthranilate 3,4-dioxygenase (EC 1.13.11.6). Genes: nbaC (SAMN04488108_1819, A0A1M7ZB40)
  3-hydroxyanthranilate + O2 = (2Z,4Z)-2-amino-3-carboxymuconate 6-semialdehyde [RHEA:17953]

Sub-pathway: nicotinate D-ribonucleotide from quinolinate
Step 1 of 1: nicotinate-nucleotide diphosphorylase (carboxylating) (EC 2.4.2.19). Genes: SAMN04488108_1929 (A0A1M7ZB96)
  nicotinate beta-D-ribonucleotide + CO2 + diphosphate = quinolinate + 5-phospho-alpha-D-ribose 1-diphosphate + 2 H(+) [RHEA:12733]

Sub-pathway: deamido-NAD(+) from nicotinate D-ribonucleotide
Step 1 of 1: nicotinate-nucleotide adenylyltransferase (EC 2.7.7.18). Genes: nadD (SAMN04488108_1443, A0A1M7Z9W3)
  nicotinate beta-D-ribonucleotide + ATP + H(+) = deamido-NAD(+) + diphosphate [RHEA:22860]

Sub-pathway: NAD(+) from deamido-NAD(+) (L-Gln route)
Step 1 of 1: NAD(+) synthase (glutamine-hydrolyzing) (EC 6.3.5.1). Genes: nadE (SAMN04488108_0092, A0A1M7Z473)
  deamido-NAD(+) + L-glutamine + ATP + H2O = L-glutamate + AMP + diphosphate + NAD(+) + H(+) [RHEA:24384]
